# Glycerophospholipid metabolism - Thauera aminoaromatica
KEGG pathway tmz00564
Organism: Thauera aminoaromatica (Prokaryotes > Bacteria > Betaproteobacteria > Thauera)
Derived from the reference map by orthology, which does not show that the pathway is active here.
Class: Metabolism > Lipid metabolism

Phosphatidylcholine (PC) biosynthesis, PE => PC (module M00091, complete in this genome)
1) Phosphatidylethanolamine => Phosphatidyl-N-methylethanolamine. S-Adenosyl-L-methionine + Phosphatidylethanolamine <=> S-Adenosyl-L-homocysteine + Phosphatidyl-N-methylethanolamine (R02056, EC 2.1.1.17). Catalysed by phosphatidylethanolamine/phosphatidyl-N-methylethanolamine N-methyltransferase: Tmz1t_2857.
2) Phosphatidyl-N-methylethanolamine => Phosphatidyl-N-dimethylethanolamine. S-Adenosyl-L-methionine + Phosphatidyl-N-methylethanolamine <=> S-Adenosyl-L-homocysteine + Phosphatidyl-N-dimethylethanolamine (R03424, EC 2.1.1.71). Catalysed by phosphatidylethanolamine/phosphatidyl-N-methylethanolamine N-methyltransferase: Tmz1t_2857.
3) Phosphatidyl-N-dimethylethanolamine => Phosphatidylcholine. S-Adenosyl-L-methionine + Phosphatidyl-N-dimethylethanolamine <=> S-Adenosyl-L-homocysteine + Phosphatidylcholine (R01320, EC 2.1.1.71). Catalysed by phosphatidylethanolamine/phosphatidyl-N-methylethanolamine N-methyltransferase: Tmz1t_2857.

Phosphatidylethanolamine (PE) biosynthesis, PA => PS => PE (module M00093, complete in this genome)
1) Phosphatidate => CDP-diacylglycerol. CTP + Phosphatidate <=> Diphosphate + CDP-diacylglycerol (R01799, EC 2.7.7.41). Catalysed by phosphatidate cytidylyltransferase: Tmz1t_2173.
2) CDP-diacylglycerol => Phosphatidylserine. CDP-diacylglycerol + L-Serine <=> CMP + Phosphatidylserine (R01800, EC 2.7.8.8). Catalysed by CDP-diacylglycerol---serine O-phosphatidyltransferase: Tmz1t_2776.
3) Phosphatidylserine => Phosphatidylethanolamine. Phosphatidylserine <=> Phosphatidylethanolamine + CO2 (R02055, EC 4.1.1.65). Catalysed by phosphatidylserine decarboxylase: Tmz1t_3747.

Further reactions
* 1,2-Diacyl-sn-glycerol => Phosphatidate. ATP + 1,2-Diacyl-sn-glycerol <=> ADP + Phosphatidate (R02240, EC 2.7.1.107). Catalysed by diacylglycerol kinase (ATP): Tmz1t_1798, Tmz1t_3788.
* Phosphatidylcholine => 1-Acyl-sn-glycero-3-phosphocholine. Phosphatidylcholine + H2O <=> 1-Acyl-sn-glycero-3-phosphocholine + Fatty acid (R01315, EC 3.1.1.4). Catalysed by phospholipase A1/A2: Tmz1t_1581.
* Phosphatidylcholine => 2-Acyl-sn-glycero-3-phosphocholine. Phosphatidylcholine + H2O <=> 2-Acyl-sn-glycero-3-phosphocholine + Fatty acid (R01316, EC 3.1.1.32). Catalysed by phospholipase A1/A2: Tmz1t_1581.
* sn-Glycero-3-phosphocholine => sn-Glycerol 3-phosphate + Choline. sn-Glycero-3-phosphocholine + H2O <=> Choline + sn-Glycerol 3-phosphate (R01030, EC 3.1.4.46). Catalysed by glycerophosphoryl diester phosphodiesterase: Tmz1t_1701.
* sn-Glycerol 3-phosphate <=> Glycerone phosphate. sn-Glycerol 3-phosphate + NAD+ <=> Glycerone phosphate + NADH + H+ (R00842, EC 1.1.1.94). Catalysed by glycerol-3-phosphate dehydrogenase (NAD(P)+): Tmz1t_1539.
* 1-Acyl-sn-glycerol 3-phosphate => Phosphatidate. Phosphatidate + CoA <=> 1-Acyl-sn-glycerol 3-phosphate + Acyl-CoA (R02241, EC 2.3.1.51). Catalysed by 1-acyl-sn-glycerol-3-phosphate acyltransferase: Tmz1t_0873, Tmz1t_3453.
* sn-Glycerol 3-phosphate <=> Glycerone phosphate. sn-Glycerol 3-phosphate + NADP+ <=> Glycerone phosphate + NADPH + H+ (R00844, EC 1.1.1.94). Catalysed by glycerol-3-phosphate dehydrogenase (NAD(P)+): Tmz1t_1539.
* sn-Glycerol 3-phosphate <=> Glycerone phosphate. sn-Glycerol 3-phosphate + FAD <=> Glycerone phosphate + FADH2 (R00848, EC 1.1.5.3). Catalysed by glycerol-3-phosphate dehydrogenase: Tmz1t_1243.
* sn-Glycerol 3-phosphate => 1-Acyl-sn-glycerol 3-phosphate. Acyl phosphate + sn-Glycerol 3-phosphate <=> 1-Acyl-sn-glycerol 3-phosphate + Orthophosphate (R12241, EC 2.3.1.275). Catalysed by acyl phosphate:glycerol-3-phosphate acyltransferase: Tmz1t_1193.
* Phosphatidylserine => 2-Acyl-sn-glycero-3-phosphoserine. Phosphatidylserine + H2O <=> 2-Acyl-sn-glycero-3-phosphoserine + Fatty acid (R04034, EC 3.1.1.32). Catalysed by phospholipase A1/A2: Tmz1t_1581.
* Phosphatidylethanolamine => 1-Acyl-sn-glycero-3-phosphoethanolamine. Phosphatidylethanolamine + H2O <=> 1-Acyl-sn-glycero-3-phosphoethanolamine + Fatty acid (R02053, EC 3.1.1.4). Catalysed by phospholipase A1/A2: Tmz1t_1581.
* sn-Glycero-3-phosphoethanolamine => Ethanolamine + sn-Glycerol 3-phosphate. sn-Glycero-3-phosphoethanolamine + H2O <=> Ethanolamine + sn-Glycerol 3-phosphate (R01470, EC 3.1.4.46). Catalysed by glycerophosphoryl diester phosphodiesterase: Tmz1t_1701.
* Phosphatidylethanolamine => 2-Acyl-sn-glycero-3-phosphoethanolamine. Phosphatidylethanolamine + H2O <=> 2-Acyl-sn-glycero-3-phosphoethanolamine + Fatty acid (R02054, EC 3.1.1.32). Catalysed by phospholipase A1/A2: Tmz1t_1581.
* CDP-diacylglycerol => Phosphatidylglycerophosphate. CDP-diacylglycerol + sn-Glycerol 3-phosphate <=> CMP + Phosphatidylglycerophosphate (R01801, EC 2.7.8.5). Catalysed by CDP-diacylglycerol---glycerol-3-phosphate 3-phosphatidyltransferase: Tmz1t_2031.
* Phosphatidylglycerophosphate => Phosphatidylglycerol. Phosphatidylglycerophosphate + H2O <=> Phosphatidylglycerol + Orthophosphate (R02029, EC 3.1.3.27). Catalysed by phosphatidylglycerophosphatase A: Tmz1t_0713.
* Phosphatidylglycerol => Cardiolipin. 2 Phosphatidylglycerol <=> Cardiolipin + Glycerol (R07390, EC 2.7.8.-). Catalysed by cardiolipin synthase A/B: Tmz1t_3641.

Modules complete in this genome
* Phosphatidylcholine (PC) biosynthesis, PE => PC (M00091)
* Phosphatidylethanolamine (PE) biosynthesis, PA => PS => PE (M00093)
